EMBL GEMs Rubritepida flocculans DSM 14296: Citric Acid Cycle
Organism: Rubritepida flocculans DSM 14296
10 reactions and 12 genes.
The model file names no subsystems; reactions are grouped by the subsystem or pathway that their identifiers have in BiGG, VMH, KEGG or MetaCyc, so a group may be only a fragment of its pathway.

- CoA + S Succinyldihydrolipoamide -> Succinyl-CoA + Dihydrolipoamide in the cytosol. Oxoglutarate dehydrogenase (dihydrolipoamide S-succinyltransferase) (EC 2.3.1.61), encoded by WP_027283200.1 or WP_027285027.1.
- ATP + CoA + Succinate <-> ADP + Phosphate + Succinyl-CoA in the cytosol. Succinyl-CoA synthetase (ADP-forming) (EC 6.2.1.5), encoded by WP_027285024.1 and WP_027285025.1.
- Fumarate + H2O <-> L-Malate in the cytosol. Fumarase (EC 4.2.1.2), encoded by WP_051212706.1.
- L-Malate + NAD+ <-> H+ + NADH + Oxaloacetate in the cytosol. Malate dehydrogenase (EC 1.1.1.37), encoded by WP_027285023.1 or WP_027285196.1.
- Acetyl-CoA + H2O + Oxaloacetate -> Citrate + CoA + H+ in the cytosol. Citrate synthase (EC 2.3.3.3), encoded by WP_027284291.1 or WP_027284796.1.
- Citrate <-> Isocitrate in the cytosol. Aconitase (EC 4.2.1.3), encoded by WP_027283525.1.
- Cis-Aconitate + H2O <-> Isocitrate in the cytosol. Aconitase (half-reaction B, Isocitrate hydro-lyase) (EC 4.2.1.3), encoded by WP_027283525.1.
- Isocitrate + NADP+ <-> 2-Oxoglutarate + CO2 + NADPH in the cytosol. Isocitrate dehydrogenase (NADP) (EC 1.1.1.42), encoded by WP_027283941.1.
- Citrate <-> Cis-Aconitate + H2O in the cytosol. Aconitase (half-reaction A, Citrate hydro-lyase) (EC 4.2.1.3), encoded by WP_027283525.1.
- Citrate -> Acetate + Oxaloacetate in the cytosol. Citrate lyase (EC 4.1.3.6), encoded by WP_027283734.1.